# Lipid metabolism > fatty acid metabolism > fatty acid desaturation > first desaturation > delta-9 stearoyl-ACP desaturase (AAD)

Organism: Beta vulgaris subsp. vulgaris
Source: MapMan bin assignment (MapMan store resource 534)

Genes assigned to this bin (3):
- bv4_074670_pwzg
- bv3_058660_zeuj
- bv3_058690_phca

Identifier: 5.1.7.2.1
Parent bin: Lipid metabolism > fatty acid metabolism > fatty acid desaturation > first desaturation
